Organism: Desulfuribacillus stibiiarsenatis. Proteins placed by automatic annotation (unreviewed entries).

Sub-pathway: phosphatidylglycerol from CDP-diacylglycerol
Step 1 of 2: CDP-diacylglycerol--glycerol-3-phosphate 1-phosphatidyltransferase (EC 2.7.8.5). Genes: BHU72_03695 (A0A1E5L6V3)
  a CDP-1,2-diacyl-sn-glycerol + sn-glycerol 3-phosphate = a 1,2-diacyl-sn-glycero-3-phospho-(1'-sn-glycero-3'-phosphate) + CMP + H(+) [RHEA:12593]

Not placed at a step:
Other members. Genes: BHU72_01600 (A0A1E5LA82)

Pathway: phosphatidylglycerol biosynthesis (phospholipid metabolism) in Desulfuribacillus stibiiarsenatis.
